Pathway: Biosynthesis of various alkaloids - Halomonas sp. R57-5
KEGG pathway ham00996
Organism: Halomonas sp. R57-5 (Prokaryotes > Bacteria > other Gammaproteobacteria > Halomonas)
Derived from the reference map by orthology, which does not show that the pathway is active here.
Class: Metabolism > Biosynthesis of other secondary metabolites

[Reactions]
Feruloyl-CoA => 4-Hydroxy-3-methoxyphenyl-beta-hydroxypropanoyl-CoA. Feruloyl-CoA + H2O <=> 4-Hydroxy-3-methoxyphenyl-beta-hydroxypropanoyl-CoA (R05772, EC 4.1.2.61). Catalysed by feruloyl-CoA hydratase/lyase: HALO0103.
4-Hydroxy-3-methoxyphenyl-beta-hydroxypropanoyl-CoA <=> 4-Hydroxy-3-methoxy-benzaldehyde + Acetyl-CoA (R05773, EC 4.1.2.61). Catalysed by feruloyl-CoA hydratase/lyase: HALO0103.
